A KEGG organism pathway
Organism: Paenibacillus pabuli (Prokaryotes > Bacteria > Bacilli > Paenibacillus)
The steps and any description are KEGG's general ones. This genome's genes are matched to them by orthology.

## Reaction sequence 1
1. L-Aspartate => 4-Phospho-L-aspartate. ATP + L-Aspartate <=> ADP + 4-Phospho-L-aspartate (R00480, EC 2.7.2.4). Catalysed by aspartate kinase: KET34_22955, dapG (KET34_12905).
2. 4-Phospho-L-aspartate => L-Aspartate 4-semialdehyde. L-Aspartate 4-semialdehyde + Orthophosphate + NADP+ <=> 4-Phospho-L-aspartate + NADPH + H+ (R02291, EC 1.2.1.11). Catalysed by aspartate-semialdehyde dehydrogenase: asd (KET34_15050).
3. L-Aspartate 4-semialdehyde <=> L-Homoserine. L-Homoserine + NAD+ <=> L-Aspartate 4-semialdehyde + NADH + H+ (R01773, EC 1.1.1.3). Catalysed by homoserine dehydrogenase: KET34_27645. Alternatively: L-Homoserine + NADP+ <=> L-Aspartate 4-semialdehyde + NADPH + H+ (R01775, EC 1.1.1.3). Catalysed by homoserine dehydrogenase: KET34_27645.
4. L-Homoserine => O-Phospho-L-homoserine. ATP + L-Homoserine <=> ADP + O-Phospho-L-homoserine (R01771, EC 2.7.1.39). Catalysed by homoserine kinase: KET34_27635; homoserine kinase type II: KET34_12235.
5. O-Phospho-L-homoserine => L-Threonine. O-Phospho-L-homoserine + H2O <=> L-Threonine + Orthophosphate (R01466, EC 4.2.3.1). Catalysed by threonine synthase: KET34_27640, thrC (KET34_08105).

## Reaction sequence 2
1. 3-Phospho-D-glycerate <=> 3-Phosphonooxypyruvate. 3-Phospho-D-glycerate + NAD+ <=> 3-Phosphonooxypyruvate + NADH + H+ (R01513, EC 1.1.1.95). Catalysed by D-3-phosphoglycerate dehydrogenase / 2-oxoglutarate reductase: serA (KET34_22340).
2. 3-Phosphonooxypyruvate <=> O-Phospho-L-serine. O-Phospho-L-serine + 2-Oxoglutarate <=> 3-Phosphonooxypyruvate + L-Glutamate (R04173, EC 2.6.1.52). Catalysed by phosphoserine aminotransferase: serC (KET34_09790).
3. O-Phospho-L-serine => L-Serine. O-Phospho-L-serine + H2O <=> L-Serine + Orthophosphate (R00582, EC 3.1.3.3). Catalysed by phosphoserine phosphatase: KET34_07835; phosphoserine phosphatase: KET34_21110.

## Reaction sequence 3
1. Glycine + Lipoylprotein <=> [Protein]-S8-aminomethyldihydrolipoyllysine + CO2 (R03425, EC 1.4.4.2). Catalysed by glycine cleavage system P protein (glycine dehydrogenase) subunit 1: gcvPA (KET34_27170); glycine cleavage system P protein (glycine dehydrogenase) subunit 2: gcvPB (KET34_27175).
2. [Protein]-S8-aminomethyldihydrolipoyllysine + Tetrahydrofolate <=> Dihydrolipoylprotein + 5,10-Methylenetetrahydrofolate + Ammonia (R04125, EC 2.1.2.10). Catalysed by glycine cleavage system T protein (aminomethyltransferase): gcvT (KET34_27165).
3. Dihydrolipoylprotein => Lipoylprotein. Dihydrolipoylprotein + NAD+ <=> Lipoylprotein + NADH + H+ (R03815, EC 1.8.1.4). Catalysed by dihydrolipoyl dehydrogenase: lpdA (KET34_22770), lpdA (KET34_04310), lpdA (KET34_20905).
4. From the substrate of step 2: Glycine + Tetrahydrofolate => Ammonia + 5,10-Methylenetetrahydrofolate. Glycine + Tetrahydrofolate + NAD+ <=> 5,10-Methylenetetrahydrofolate + Ammonia + CO2 + NADH + H+ (R01221, EC 1.4.1.27). Catalysed by glycine cleavage system P protein (glycine dehydrogenase) subunit 1: gcvPA; glycine cleavage system P protein (glycine dehydrogenase) subunit 2: gcvPB; dihydrolipoyl dehydrogenase: lpdA; glycine cleavage system T protein (aminomethyltransferase): gcvT; glycine cleavage system H protein: gcvH (KET34_27160).

## Reaction sequence 4 (genes listed for only part of it)
1. Betaine => N,N-Dimethylglycine. Reaction R13016. No gene is listed for this step.
2. N,N-Dimethylglycine => Sarcosine. Reaction R01564 or R01565 or R13028. No gene is listed for this step.
3. Sarcosine => Glycine. Sarcosine + H2O + Oxygen <=> Glycine + Formaldehyde + Hydrogen peroxide (R00610, EC 1.5.3.1). Catalysed by sarcosine oxidase: solA (KET34_26140).
4. Glycine <=> L-Serine. 5,10-Methylenetetrahydrofolate + Glycine + H2O <=> Tetrahydrofolate + L-Serine (R00945, EC 2.1.2.1). Catalysed by glycine hydroxymethyltransferase: KET34_31410.
5. L-Serine => Pyruvate. L-Serine <=> Pyruvate + Ammonia (R00220, EC 4.3.1.17, 4.3.1.19). Catalysed by L-serine dehydratase: sdaAB (KET34_02470), sdaAA (KET34_02475); threonine dehydratase: ilvA (KET34_03970).

## Further reactions
* N(alpha)-Acetyl-L-2,4-diaminobutyrate => L-2,4-Diaminobutanoate. N(alpha)-Acetyl-L-2,4-diaminobutyrate + H2O <=> L-2,4-Diaminobutanoate + Acetate (R09801, EC 3.5.1.125). Catalysed by N2-acetyl-L-2,4-diaminobutanoate deacetylase: KET34_17550.
* (2S,3S)-2-Acetamido-3-hydroxy-4-aminobutyrate => 4-Amino-L-allothreonine. (2S,3S)-2-Acetamido-3-hydroxy-4-aminobutyrate + H2O <=> 4-Amino-L-allothreonine + Acetate (R13639, EC 3.5.1.125). Catalysed by N2-acetyl-L-2,4-diaminobutanoate deacetylase: KET34_17550.
* L-Threonine <=> Glycine. L-Threonine <=> Glycine + Acetaldehyde (R00751, EC 4.1.2.48). Catalysed by threonine aldolase: KET34_15775.
* Glycine <=> L-2-Amino-3-oxobutanoic acid. Acetyl-CoA + Glycine <=> CoA + L-2-Amino-3-oxobutanoic acid (R00371, EC 2.3.1.29). Catalysed by glycine C-acetyltransferase: KET34_18450.
* Glycine <=> L-Allothreonine. L-Allothreonine <=> Glycine + Acetaldehyde (R06171, EC 4.1.2.48). Catalysed by threonine aldolase: KET34_15775.
* L-Threonine => 2-Oxobutanoate. L-Threonine <=> 2-Oxobutanoate + Ammonia (R00996, EC 4.3.1.19). Catalysed by threonine dehydratase: ilvA.
* L-Serine <=> D-Serine (R00589, EC 5.1.1.10). Catalysed by amino-acid racemase: KET34_04725.
* L-Serine => Phosphatidylserine. CDP-diacylglycerol + L-Serine <=> CMP + Phosphatidylserine (R01800, EC 2.7.8.8). Catalysed by CDP-diacylglycerol---serine O-phosphatidyltransferase: pssA (KET34_29985), pssA (KET34_30815).
* L-Serine => L-Tryptophan. L-Serine + Indoleglycerol phosphate <=> L-Tryptophan + D-Glyceraldehyde 3-phosphate + H2O (R02722, EC 4.2.1.20). Catalysed by tryptophan synthase alpha chain: KET34_22105; tryptophan synthase beta chain: trpB (KET34_22110).
* D-Glycerate => 2-Phospho-D-glycerate. D-Glycerate + ATP <=> 2-Phospho-D-glycerate + ADP (R08572, EC 2.7.1.165). Catalysed by glycerate 2-kinase: KET34_33465.
* 2-Phospho-D-glycerate <=> 3-Phospho-D-glycerate (R01518, EC 5.4.2.11, 5.4.2.12). Catalysed by 2,3-bisphosphoglycerate-dependent phosphoglycerate mutase: gpmA (KET34_29960), KET34_09270, KET34_13385, KET34_14080; 2,3-bisphosphoglycerate-independent phosphoglycerate mutase: gpmI (KET34_00925); 2,3-bisphosphoglycerate-dependent phosphoglycerate mutase: KET34_05665, KET34_17605, KET34_18545, KET34_02375.

## Compounds on the reference map, across all species
CO2; Ammonia; Pyruvate; Glycine; Glyoxylate; L-Aspartate; L-Serine; L-Tryptophan; L-Cysteine; Tetrahydrofolate; 2-Oxobutanoate; Choline; 5,10-Methylenetetrahydrofolate; Hydroxypyruvate; L-Threonine; 3-Phospho-D-glycerate; Sarcosine; D-Glycerate; L-Homoserine; Creatine; 5-Aminolevulinate; L-Aspartate 4-semialdehyde; Methylglyoxal; Betaine aldehyde; Guanidinoacetate; 2-Phospho-D-glycerate; Betaine; D-Serine; 1,3-Diaminopropane; O-Phospho-L-serine; N,N-Dimethylglycine; O-Phospho-L-homoserine; [Protein]-S8-aminomethyldihydrolipoyllysine; Aminoacetone; Lipoylprotein; L-Cystathionine; Phosphatidylserine; Dihydrolipoylprotein; 4-Phospho-L-aspartate; (R)-1-Aminopropan-2-ol; 3-Phosphonooxypyruvate; L-2,4-Diaminobutanoate; L-2-Amino-3-oxobutanoic acid; L-Allothreonine; Ectoine; N(gamma)-Acetyldiaminobutyrate; 5-Hydroxyectoine; N(alpha)-Acetyl-L-2,4-diaminobutyrate

Name of this pathway: Glycine, serine and threonine metabolism - Paenibacillus pabuli
KEGG pathway ppab00260
Class: Metabolism > Amino acid metabolism

Serine is derived from 3-phospho-D-glycerate, an intermediate of glycolysis, and glycine is derived from serine. Threonine is an essential amino acid, which animals cannot synthesize. In bacteria and plants, threonine is derived from aspartate.

## Modules complete in this genome
* Serine biosynthesis, glycerate-3P => serine (M00020)
* Threonine biosynthesis, aspartate => homoserine => threonine (M00018)
* Glycine cleavage system (M00621)

## Related pathways
* Glycolysis / Gluconeogenesis; Citrate cycle (TCA cycle); Purine metabolism; Alanine, aspartate and glutamate metabolism; Cysteine and methionine metabolism; Valine, leucine and isoleucine biosynthesis; Lysine biosynthesis; Arginine and proline metabolism; Cyanoamino acid metabolism; D-Amino acid metabolism; Glycerophospholipid metabolism; Sphingolipid metabolism; Pyruvate metabolism; Glyoxylate and dicarboxylate metabolism; Propanoate metabolism; Methane metabolism; Porphyrin metabolism; Sulfur metabolism
